Pathway: Sulfur relay system - Apirhabdus apintestini
KEGG pathway aapt04122
Organism: Apirhabdus apintestini (Prokaryotes > Bacteria > Enterobacteria > Apirhabdus)
Derived from the reference map by orthology, which does not show that the pathway is active here.
Only part of this genome's gene assignments is listed here.
Class: Genetic Information Processing > Folding, sorting and degradation

Interactions and regulation (reference wiring, genes placed by orthology):
  Key: -> activation, -| inhibition, => induced expression, =| repressed expression, --- binding, -+- dissociation, ..> indirect effect, -/- lost interaction, ... state change.
  moaD -> moaE

Genes:
  thiI (QNH14_13775): tRNA uracil 4-sulfurtransferase [K03151; EC 2.8.1.4]
  moaE (QNH14_11475): molybdopterin synthase catalytic subunit MoaE [K03635; EC 2.8.1.12]
  moaD (QNH14_11480): sulfur-carrier protein [K03636]
  tusA (QNH14_22135): tRNA 2-thiouridine synthesizing protein A [K04085; EC 2.8.1.-]
